Organism: Faunimonas pinastri. Proteins placed by automatic annotation (unreviewed entries).

Member: mannonate dehydratase (EC 4.2.1.8). Genes: uxuA (SAMN05216548_101604, A0A1H9B4M5)
  D-mannonate = 2-dehydro-3-deoxy-D-gluconate + H2O [RHEA:20097]
Member: glucuronate isomerase (EC 5.3.1.12). Genes: uxaC (SAMN05216548_101131, A0A1H8ZEG8)
  aldehydo-D-galacturonate = keto-D-tagaturonate [RHEA:27702]
  D-glucuronate = D-fructuronate [RHEA:13049]

Pathway: pentose and glucuronate interconversion (carbohydrate metabolism) in Faunimonas pinastri.
